L-histidine biosynthesis in Falsiruegeria litorea R37

Class: Amino-acid biosynthesis. Proteins placed by automatic annotation (unreviewed entries).

Sub-pathway: L-histidine from 5-phospho-alpha-D-ribose 1-diphosphate
Step 1 of 9: ATP phosphoribosyltransferase (EC 2.4.2.17). Genes: hisG (TRL7639_01045, A0A1Y5RYT2)
  1-(5-phospho-beta-D-ribosyl)-ATP + diphosphate = 5-phospho-alpha-D-ribose 1-diphosphate + ATP [RHEA:18473]
Step 2 of 9: phosphoribosyl-ATP diphosphatase (EC 3.6.1.31). Genes: hisE (TRL7639_01418, A0A1Y5S4Z4)
  1-(5-phospho-beta-D-ribosyl)-ATP + H2O = 1-(5-phospho-beta-D-ribosyl)-5'-AMP + diphosphate + H(+) [RHEA:22828]
Step 3 of 9: phosphoribosyl-AMP cyclohydrolase (EC 3.5.4.19); phosphoribosyl-ATP diphosphatase (EC 3.6.1.31). Genes: hisI (TRL7639_01853, A0A1Y5SD12)
  1-(5-phospho-beta-D-ribosyl)-5'-AMP + H2O = 1-(5-phospho-beta-D-ribosyl)-5-[(5-phospho-beta-D-ribosylamino)methylideneamino]imidazole-4-carboxamide [RHEA:20049]
  1-(5-phospho-beta-D-ribosyl)-ATP + H2O = 1-(5-phospho-beta-D-ribosyl)-5'-AMP + diphosphate + H(+) [RHEA:22828]
Step 4 of 9: 1-(5-phosphoribosyl)-5-[(5-phosphoribosylamino)methylideneamino]imidazole-4-carboxamide isomerase (EC 5.3.1.16). Genes: hisA_1 (TRL7639_01422, A0A1Y5S9G3), hisA_2 (TRL7639_02401, A0A1Y5SNM2)
  1-(5-phospho-beta-D-ribosyl)-5-[(5-phospho-beta-D-ribosylamino)methylideneamino]imidazole-4-carboxamide = 5-[(5-phospho-1-deoxy-D-ribulos-1-ylimino)methylamino]-1-(5-phospho-beta-D-ribosyl)imidazole-4-carboxamide [RHEA:15469]
Step 5 of 9: imidazole glycerol-phosphate synthase (EC 4.3.2.10). Genes: hisF_1 (TRL7639_01419, A0A1Y5S9D2)
  5-[(5-phospho-1-deoxy-D-ribulos-1-ylimino)methylamino]-1-(5-phospho-beta-D-ribosyl)imidazole-4-carboxamide + L-glutamine = D-erythro-1-(imidazol-4-yl)glycerol 3-phosphate + 5-amino-1-(5-phospho-beta-D-ribosyl)imidazole-4-carboxamide + L-glutamate + H(+) [RHEA:24793]
Step 5 of 9: imidazole glycerol-phosphate synthase (EC 4.3.2.10); glutaminase (EC 3.5.1.2). Genes: hisH1_1 (TRL7639_01425, A0A1Y5S5I3), hisH1_3 (TRL7639_04542, A0A1Y5TVR0), hisH1_2 (TRL7639_04500, A0A1Y5TWP0)
  5-[(5-phospho-1-deoxy-D-ribulos-1-ylimino)methylamino]-1-(5-phospho-beta-D-ribosyl)imidazole-4-carboxamide + L-glutamine = D-erythro-1-(imidazol-4-yl)glycerol 3-phosphate + 5-amino-1-(5-phospho-beta-D-ribosyl)imidazole-4-carboxamide + L-glutamate + H(+) [RHEA:24793]
  L-glutamine + H2O = L-glutamate + NH4(+) [RHEA:15889]
Step 6 of 9: imidazoleglycerol-phosphate dehydratase (EC 4.2.1.19). Genes: hisB (TRL7639_01426, A0A1Y5S5J3)
  D-erythro-1-(imidazol-4-yl)glycerol 3-phosphate = 3-(imidazol-4-yl)-2-oxopropyl phosphate + H2O [RHEA:11040]
Step 7 of 9: histidinol-phosphate transaminase (EC 2.6.1.9). Genes: hisC2_1 (TRL7639_01057, A0A1Y5RZ00)
  L-histidinol phosphate + 2-oxoglutarate = 3-(imidazol-4-yl)-2-oxopropyl phosphate + L-glutamate [RHEA:23744]
Step 8 of 9: histidinol-phosphatase (EC 3.1.3.15). Genes: hisN (TRL7639_01329, A0A1Y5S3R2)
  L-histidinol phosphate + H2O = L-histidinol + phosphate [RHEA:14465]
Step 9 of 9: histidinol dehydrogenase (EC 1.1.1.23). Genes: hisD (TRL7639_00941, A0A1Y5RVF4)
  L-histidinol + 2 NAD(+) + H2O = L-histidine + 2 NADH + 3 H(+) [RHEA:20641]
